Purine metabolism - Chrysoperla carnea
KEGG pathway ccrn00230
Organism: Chrysoperla carnea (Eukaryotes > Animals > Insects > other Insecta)
Derived from the reference map by orthology, which does not show that the pathway is active here.
Class: Metabolism > Nucleotide metabolism

De novo purine biosynthesis, PRPP + glutamine => IMP (module M00048, complete in this genome):
Step 1: 5-Phospho-alpha-D-ribose 1-diphosphate + L-Glutamine => 5-Phosphoribosylamine. 5-Phosphoribosylamine + Diphosphate + L-Glutamate <=> L-Glutamine + 5-Phospho-alpha-D-ribose 1-diphosphate + H2O (R01072, EC 2.4.2.14). Catalysed by amidophosphoribosyltransferase: 123294245.
Step 2: 5-Phosphoribosylamine => 5'-Phosphoribosylglycinamide. ATP + 5-Phosphoribosylamine + Glycine <=> ADP + Orthophosphate + 5'-Phosphoribosylglycinamide (R04144, EC 6.3.4.13). Catalysed by phosphoribosylamine--glycine ligase / phosphoribosylglycinamide formyltransferase / phosphoribosylformylglycinamidine cyclo-ligase: Gart (123292417).
Step 3: 5'-Phosphoribosylglycinamide => 5'-Phosphoribosyl-N-formylglycinamide. 10-Formyltetrahydrofolate + 5'-Phosphoribosylglycinamide <=> Tetrahydrofolate + 5'-Phosphoribosyl-N-formylglycinamide (R04325, EC 2.1.2.2). Catalysed by phosphoribosylamine--glycine ligase / phosphoribosylglycinamide formyltransferase / phosphoribosylformylglycinamidine cyclo-ligase: Gart.
Step 4: 5'-Phosphoribosyl-N-formylglycinamide => 2-(Formamido)-N1-(5'-phosphoribosyl)acetamidine. ATP + 5'-Phosphoribosyl-N-formylglycinamide + L-Glutamine + H2O <=> ADP + Orthophosphate + 2-(Formamido)-N1-(5'-phosphoribosyl)acetamidine + L-Glutamate (R04463, EC 6.3.5.3). Catalysed by phosphoribosylformylglycinamidine synthase: Pfas (123297505).
Step 5: 2-(Formamido)-N1-(5'-phosphoribosyl)acetamidine => Aminoimidazole ribotide. ATP + 2-(Formamido)-N1-(5'-phosphoribosyl)acetamidine <=> ADP + Orthophosphate + Aminoimidazole ribotide (R04208, EC 6.3.3.1). Catalysed by phosphoribosylamine--glycine ligase / phosphoribosylglycinamide formyltransferase / phosphoribosylformylglycinamidine cyclo-ligase: Gart.
Step 6: Aminoimidazole ribotide => 5-Carboxyamino-1-(5-phospho-D-ribosyl)imidazole. Reaction R07404. No gene is listed for this step.
Step 7: 5-Carboxyamino-1-(5-phospho-D-ribosyl)imidazole <=> 1-(5-Phospho-D-ribosyl)-5-amino-4-imidazolecarboxylate. Reaction R07405. No gene is listed for this step.
Alternative to steps 6-7: Aminoimidazole ribotide <=> 1-(5-Phospho-D-ribosyl)-5-amino-4-imidazolecarboxylate. 1-(5-Phospho-D-ribosyl)-5-amino-4-imidazolecarboxylate <=> Aminoimidazole ribotide + CO2 (R04209, EC 4.1.1.21). Catalysed by phosphoribosylaminoimidazole carboxylase / phosphoribosylaminoimidazole-succinocarboxamide synthase: Paics (123294246).
Step 8: 1-(5-Phospho-D-ribosyl)-5-amino-4-imidazolecarboxylate <=> 1-(5'-Phosphoribosyl)-5-amino-4-(N-succinocarboxamide)-imidazole. ATP + 1-(5-Phospho-D-ribosyl)-5-amino-4-imidazolecarboxylate + L-Aspartate <=> ADP + Orthophosphate + 1-(5'-Phosphoribosyl)-5-amino-4-(N-succinocarboxamide)-imidazole (R04591, EC 6.3.2.6). Catalysed by phosphoribosylaminoimidazole carboxylase / phosphoribosylaminoimidazole-succinocarboxamide synthase: Paics.
Step 9: 1-(5'-Phosphoribosyl)-5-amino-4-(N-succinocarboxamide)-imidazole <=> 1-(5'-Phosphoribosyl)-5-amino-4-imidazolecarboxamide. 1-(5'-Phosphoribosyl)-5-amino-4-(N-succinocarboxamide)-imidazole <=> Fumarate + 1-(5'-Phosphoribosyl)-5-amino-4-imidazolecarboxamide (R04559, EC 4.3.2.2). Catalysed by adenylosuccinate lyase: Adsl (123296640).
Step 10: 1-(5'-Phosphoribosyl)-5-amino-4-imidazolecarboxamide => 1-(5'-Phosphoribosyl)-5-formamido-4-imidazolecarboxamide. 10-Formyltetrahydrofolate + 1-(5'-Phosphoribosyl)-5-amino-4-imidazolecarboxamide <=> Tetrahydrofolate + 1-(5'-Phosphoribosyl)-5-formamido-4-imidazolecarboxamide (R04560, EC 2.1.2.3). Catalysed by phosphoribosylaminoimidazolecarboxamide formyltransferase / IMP cyclohydrolase: 123298046.
Step 11: 1-(5'-Phosphoribosyl)-5-formamido-4-imidazolecarboxamide <=> IMP. IMP + H2O <=> 1-(5'-Phosphoribosyl)-5-formamido-4-imidazolecarboxamide (R01127, EC 3.5.4.10). Catalysed by phosphoribosylaminoimidazolecarboxamide formyltransferase / IMP cyclohydrolase: 123298046.

Adenine ribonucleotide degradation, AMP => Urate (module M00958, complete in this genome):
Step 1: AMP => IMP. AMP + H2O <=> IMP + Ammonia (R00181, EC 3.5.4.6). Catalysed by AMP deaminase: 123292225.
Step 2: IMP => Inosine. IMP + H2O <=> Inosine + Orthophosphate (R01126, EC 3.1.3.5). Catalysed by 5'-nucleotidase: Nt5b (123299942), 123302768; 5'-nucleotidase: 123300949.
Step 3: From the substrate of step 1: AMP => Adenosine. AMP + H2O <=> Adenosine + Orthophosphate (R00183, EC 3.1.3.5). Catalysed by 5'-nucleotidase: Nt5b, 123302768; 5'-nucleotidase: 123300949.
Step 4: Adenosine => Inosine. Adenosine + H2O <=> Inosine + Ammonia (R01560, EC 3.5.4.4). Catalysed by adenosine deaminase CECR1: 123292481, 123292743, 123294702, 123301134.
Step 5: Inosine <=> Hypoxanthine. Inosine + Orthophosphate <=> Hypoxanthine + alpha-D-Ribose 1-phosphate (R01863, EC 2.4.2.1). Catalysed by purine-nucleoside phosphorylase: 123298056, 123299280.
Step 6: Hypoxanthine => Xanthine. Hypoxanthine + NAD+ + H2O <=> Xanthine + NADH + H+ (R01768, EC 1.17.1.4). Catalysed by xanthine dehydrogenase/oxidase: 123294646, 123294737, 123295492, 123296600, 123296601, ry (123296897), 123296898, 123296899. Alternatively: Hypoxanthine + Oxygen + H2O <=> Xanthine + Hydrogen peroxide (R01769, EC 1.17.3.2). Catalysed by xanthine dehydrogenase/oxidase: 123294646, 123294737, 123295492, 123296600, 123296601, ry, 123296898, 123296899.
Step 7: Xanthine => Urate. Xanthine + NAD+ + H2O <=> Urate + NADH + H+ (R02103, EC 1.17.1.4). Catalysed by xanthine dehydrogenase/oxidase: 123294646, 123294737, 123295492, 123296600, 123296601, ry, 123296898, 123296899. Alternatively: Xanthine + H2O + Oxygen <=> Urate + Hydrogen peroxide (R02107, EC 1.17.3.2). Catalysed by xanthine dehydrogenase/oxidase: 123294646, 123294737, 123295492, 123296600, 123296601, ry, 123296898, 123296899.

Adenine ribonucleotide biosynthesis, IMP => ADP,ATP (module M00049, complete in this genome):
Step 1: IMP => N6-(1,2-Dicarboxyethyl)-AMP. GTP + IMP + L-Aspartate <=> GDP + Orthophosphate + N6-(1,2-Dicarboxyethyl)-AMP (R01135, EC 6.3.4.4). Catalysed by adenylosuccinate synthase: Adss (123291801).
Step 2: N6-(1,2-Dicarboxyethyl)-AMP => AMP. N6-(1,2-Dicarboxyethyl)-AMP <=> Fumarate + AMP (R01083, EC 4.3.2.2). Catalysed by adenylosuccinate lyase: Adsl.
Step 3: AMP <=> ADP. ATP + AMP <=> 2 ADP (R00127, EC 2.7.4.3). Catalysed by adenylate kinase: 123293615, Ak2 (123302308), Ak1 (123306071); adenylate kinase: Ak6 (123302405). Alternatively: Nucleoside triphosphate + AMP <=> NDP + ADP (R00333, EC 2.7.4.10). Catalysed by nucleoside-triphosphate--adenylate kinase: Ak3 (123302189).
Step 4: ADP <=> ATP. ATP + NDP <=> ADP + Nucleoside triphosphate (R00331, EC 2.7.4.6). Catalysed by nucleoside-diphosphate kinase: awd (123294898), nmdyn-D6 (123300761).

Guanine ribonucleotide biosynthesis, IMP => GDP,GTP (module M00050, complete in this genome):
Step 1: IMP => Xanthosine 5'-phosphate. IMP + NAD+ + H2O <=> Xanthosine 5'-phosphate + NADH + H+ (R01130, EC 1.1.1.205). Catalysed by IMP dehydrogenase: ras (123302138).
Step 2: Xanthosine 5'-phosphate => GMP. ATP + Xanthosine 5'-phosphate + Ammonia <=> AMP + Diphosphate + GMP (R01230, EC 6.3.5.2). Catalysed by GMP synthase (glutamine-hydrolysing): bur (123300149). Alternatively: ATP + Xanthosine 5'-phosphate + L-Glutamine + H2O <=> AMP + Diphosphate + GMP + L-Glutamate (R01231, EC 6.3.5.2). Catalysed by GMP synthase (glutamine-hydrolysing): bur.
Step 3: GMP <=> GDP. ATP + GMP <=> ADP + GDP (R00332, EC 2.7.4.8). Catalysed by guanylate kinase: 123299918.
Step 4: GDP <=> GTP. ATP + GDP <=> ADP + GTP (R00330, EC 2.7.4.6). Catalysed by nucleoside-diphosphate kinase: awd, nmdyn-D6.

Guanine ribonucleotide degradation, GMP => Urate (module M00959, complete in this genome):
Step 1: GMP => Guanosine. GMP + H2O <=> Guanosine + Orthophosphate (R01227, EC 3.1.3.5). Catalysed by 5'-nucleotidase: Nt5b, 123302768; 5'-nucleotidase: 123300949.
Step 2: Guanosine <=> Guanine. Guanosine + Orthophosphate <=> Guanine + alpha-D-Ribose 1-phosphate (R02147, EC 2.4.2.1). Catalysed by purine-nucleoside phosphorylase: 123298056, 123299280.
Step 3: Guanine => Xanthine. Guanine + H2O <=> Xanthine + Ammonia (R01676, EC 3.5.4.3). Catalysed by guanine deaminase: 123300140, 123301758.
Step 4: Xanthine => Urate. Reaction R02103 (123294646, 123294737, 123295492, 123296600, 123296601, ry, 123296898, 123296899), as in step 7 of module M00958. Alternatively: Reaction R02107 (123294646, 123294737, 123295492, 123296600, 123296601, ry, 123296898, 123296899), as in step 7 of module M00958.

Deoxyribonucleotide biosynthesis, ADP/GDP/CDP/UDP => dATP/dGTP/dCTP/dUTP (module M00053, complete in this genome):
Step 1: ADP => dADP. dADP + Thioredoxin disulfide + H2O <=> Thioredoxin + ADP (R02017, EC 1.17.4.1). Catalysed by ribonucleoside-diphosphate reductase subunit M1: RnrL (123295515); ribonucleoside-diphosphate reductase subunit M2: RnrS (123298625).
Step 2: dADP <=> dATP. ATP + dADP <=> ADP + dATP (R01137, EC 2.7.4.6). Catalysed by nucleoside-diphosphate kinase: awd, nmdyn-D6.
Step 3: New starting compound: GDP => dGDP. dGDP + Thioredoxin disulfide + H2O <=> GDP + Thioredoxin (R02019, EC 1.17.4.1). Catalysed by ribonucleoside-diphosphate reductase subunit M1: RnrL; ribonucleoside-diphosphate reductase subunit M2: RnrS.
Step 4: dGDP <=> dGTP. ATP + dGDP <=> ADP + dGTP (R01857, EC 2.7.4.6). Catalysed by nucleoside-diphosphate kinase: awd, nmdyn-D6.
Step 5: New starting compound: CDP => dCDP. dCDP + Thioredoxin disulfide + H2O <=> Thioredoxin + CDP (R02024, EC 1.17.4.1). Catalysed by ribonucleoside-diphosphate reductase subunit M1: RnrL; ribonucleoside-diphosphate reductase subunit M2: RnrS.
Step 6: dCDP => dCTP. ATP + dCDP <=> ADP + dCTP (R02326, EC 2.7.4.6). Catalysed by nucleoside-diphosphate kinase: awd, nmdyn-D6.
Step 7: New starting compound: UDP => dUDP. dUDP + Thioredoxin disulfide + H2O <=> Thioredoxin + UDP (R02018, EC 1.17.4.1). Catalysed by ribonucleoside-diphosphate reductase subunit M1: RnrL; ribonucleoside-diphosphate reductase subunit M2: RnrS.
Step 8: dUDP => dUTP. ATP + dUDP <=> ADP + dUTP (R02331, EC 2.7.4.6). Catalysed by nucleoside-diphosphate kinase: awd, nmdyn-D6.

Purine degradation, xanthine => urea (module M00546, partly present):
Step 1: Xanthine => Urate. Reaction R02103 (123294646, 123294737, 123295492, 123296600, 123296601, ry, 123296898, 123296899), as in step 7 of module M00958. Alternatively: Reaction R02107 (123294646, 123294737, 123295492, 123296600, 123296601, ry, 123296898, 123296899), as in step 7 of module M00958.
Step 2: Urate => 5-Hydroxyisourate. Urate + Oxygen + H2O <=> 5-Hydroxyisourate + Hydrogen peroxide (R02106, EC 1.7.3.3). Catalysed by urate oxidase: Uro (123305016).
Step 3: 5-Hydroxyisourate => 5-Hydroxy-2-oxo-4-ureido-2,5-dihydro-1H-imidazole-5-carboxylate. Reaction R06601. No gene is listed for this step.
Step 4: 5-Hydroxy-2-oxo-4-ureido-2,5-dihydro-1H-imidazole-5-carboxylate => (S)-Allantoin. Reaction R06604. No gene is listed for this step.
Step 5: (S)-Allantoin <=> Allantoate. (S)-Allantoin + H2O <=> Allantoate (R02425, EC 3.5.2.5). Catalysed by allantoinase: 123295214, 123296319.
Step 6: Allantoate <=> Urea. Allantoate + H2O <=> (S)-Ureidoglycolate + Urea (R02422, EC 3.5.3.4). Catalysed by allantoicase: 123305199, 123305200.

Further reactions:
D-Ribose 5-phosphate => 5-Phospho-alpha-D-ribose 1-diphosphate. ATP + D-Ribose 5-phosphate <=> AMP + 5-Phospho-alpha-D-ribose 1-diphosphate (R01049, EC 2.7.6.1). Catalysed by ribose-phosphate pyrophosphokinase: Prps (123296491).
1-(5'-Phosphoribosyl)-5-amino-4-imidazolecarboxamide <=> 5-Amino-4-imidazolecarboxyamide. 1-(5'-Phosphoribosyl)-5-amino-4-imidazolecarboxamide + Diphosphate <=> 5-Amino-4-imidazolecarboxyamide + 5-Phospho-alpha-D-ribose 1-diphosphate (R04378, EC 2.4.2.7). Catalysed by adenine phosphoribosyltransferase: Aprt (123299116).
Adenine <=> Deoxyadenosine. Deoxyadenosine + Orthophosphate <=> Adenine + 2-Deoxy-D-ribose 1-phosphate (R02557, EC 2.4.2.1). Catalysed by purine-nucleoside phosphorylase: 123298056, 123299280.
dAMP <=> dADP. ATP + dAMP <=> ADP + dADP (R01547, EC 2.7.4.3). Catalysed by adenylate kinase: 123293615, Ak2, Ak1; adenylate kinase: Ak6.
dAMP <=> Deoxyadenosine. dAMP + H2O <=> Deoxyadenosine + Orthophosphate (R02088, EC 3.1.3.5, 3.1.3.89). Catalysed by 5'-nucleotidase: Nt5b, 123302768; 5'-deoxynucleotidase: 123302253; 5'-nucleotidase: 123300949.
Deoxyadenosine => Deoxyinosine. Deoxyadenosine + H2O <=> Deoxyinosine + Ammonia (R02556, EC 3.5.4.4). Catalysed by adenosine deaminase CECR1: 123292481, 123292743, 123294702, 123301134.
Deoxyinosine <=> Hypoxanthine. Deoxyinosine + Orthophosphate <=> Hypoxanthine + 2-Deoxy-D-ribose 1-phosphate (R02748, EC 2.4.2.1). Catalysed by purine-nucleoside phosphorylase: 123298056, 123299280.
Adenine => 8-Hydroxyadenine. Adenine + NAD+ + H2O <=> 8-Hydroxyadenine + NADH + H+ (R12987, EC 1.17.1.4). Catalysed by xanthine dehydrogenase/oxidase: 123294646, 123294737, 123295492, 123296600, 123296601, ry, 123296898, 123296899.
8-Hydroxyadenine => 2,8-Dihydroxyadenine. 8-Hydroxyadenine + NAD+ + H2O <=> 2,8-Dihydroxyadenine + NADH + H+ (R12988, EC 1.17.1.4). Catalysed by xanthine dehydrogenase/oxidase: 123294646, 123294737, 123295492, 123296600, 123296601, ry, 123296898, 123296899.
8-Hydroxyadenine => 2,8-Dihydroxyadenine. 8-Hydroxyadenine + H2O + Oxygen <=> 2,8-Dihydroxyadenine + Hydrogen peroxide (R12990, EC 1.17.3.2). Catalysed by xanthine dehydrogenase/oxidase: 123294646, 123294737, 123295492, 123296600, 123296601, ry, 123296898, 123296899.
Adenine => 8-Hydroxyadenine. Adenine + H2O + Oxygen <=> 8-Hydroxyadenine + Hydrogen peroxide (R12989, EC 1.17.3.2). Catalysed by xanthine dehydrogenase/oxidase: 123294646, 123294737, 123295492, 123296600, 123296601, ry, 123296898, 123296899.
AMP <=> Adenine. AMP + Diphosphate <=> Adenine + 5-Phospho-alpha-D-ribose 1-diphosphate (R00190, EC 2.4.2.7). Catalysed by adenine phosphoribosyltransferase: Aprt.
Adenosine <=> AMP. ATP + Adenosine <=> ADP + AMP (R00185, EC 2.7.1.20). Catalysed by adenosine kinase: Adk2 (123300850), 123301843.
Adenosine <=> Adenine. Adenosine + Orthophosphate <=> Adenine + alpha-D-Ribose 1-phosphate (R01561, EC 2.4.2.1). Catalysed by purine-nucleoside phosphorylase: 123298056, 123299280.
Xanthosine 5'-phosphate => Xanthosine. Xanthosine 5'-phosphate + H2O <=> Xanthosine + Orthophosphate (R02719, EC 3.1.3.5). Catalysed by 5'-nucleotidase: Nt5b, 123302768; 5'-nucleotidase: 123300949.
Xanthosine <=> Xanthine. Xanthosine + Orthophosphate <=> Xanthine + alpha-D-Ribose 1-phosphate (R02297, EC 2.4.2.1). Catalysed by purine-nucleoside phosphorylase: 123298056, 123299280.
P1,P4-Bis(5'-adenosyl)tetraphosphate => ATP. P1,P4-Bis(5'-adenosyl)tetraphosphate + H2O <=> ATP + AMP (R00184, EC 3.6.1.17). Catalysed by bis(5'-nucleosidyl)-tetraphosphatase: Apf (123297711).
ATP => ADP. ATP + H2O <=> ADP + Orthophosphate (R00086, EC 3.6.1.15). Catalysed by nucleoside-triphosphatase: 123292863.
ATP => 3',5'-Cyclic AMP. ATP <=> 3',5'-Cyclic AMP + Diphosphate (R00089, EC 4.6.1.1). Catalysed by adenylate cyclase: 123295958; adenylate cyclase 1: rut (123296813); adenylate cyclase 2: Adcy2 (123299263); adenylate cyclase 3: 123290745; adenylate cyclase 5: 123304024; adenylate cyclase 8: Adcy8 (123291544); adenylate cyclase 9: Ac13E (123292957).
3',5'-Cyclic AMP => AMP. 3',5'-Cyclic AMP + H2O <=> AMP (R00191, EC 3.1.4.17, 3.1.4.53). Catalysed by cAMP-specific phosphodiesterase 4: dnc (123290869); dual 3',5'-cyclic-AMP and -GMP phosphodiesterase 11: 123301809; calcium/calmodulin-dependent 3',5'-cyclic nucleotide phosphodiesterase: 123306212; cGMP-dependent 3',5'-cyclic phosphodiesterase: 123294774; high affinity cAMP-specific 3',5'-cyclic phosphodiesterase 7: 123295269; high affinity cAMP-specific and IBMX-insensitive 3',5'-cyclic phosphodiesterase 8: Pde8 (123297372); cAMP and cAMP-inhibited cGMP 3',5'-cyclic phosphodiesterase 10: 123294747, 123301182.
GMP => IMP. IMP + Ammonia + NADP+ <=> GMP + NADPH + H+ (R01134, EC 1.7.1.7). Catalysed by GMP reductase: 123306091.
GDP => GMP. GDP + H2O <=> GMP + Orthophosphate (R00328, EC 3.6.1.6). Catalysed by ectonucleoside triphosphate diphosphohydrolase 5/6: NTPase (123293774); soluble calcium-activated nucleotidase 1: 123294525.
dGTP => dGMP. dGTP + H2O <=> dGMP + Diphosphate (R01855, EC 3.6.1.-). Catalysed by XTP/dITP diphosphohydrolase: 123305618.
dGMP <=> Deoxyguanosine. dGMP + H2O <=> Deoxyguanosine + Orthophosphate (R01968, EC 3.1.3.5, 3.1.3.89). Catalysed by 5'-nucleotidase: Nt5b, 123302768; 5'-deoxynucleotidase: 123302253; 5'-nucleotidase: 123300949.
dGMP <=> dGDP. ATP + dGMP <=> ADP + dGDP (R02090, EC 2.7.4.8). Catalysed by guanylate kinase: 123299918.
N6-Succino-2-amino-2'-deoxyadenylate => dZMP. N6-Succino-2-amino-2'-deoxyadenylate <=> dZMP + Fumarate (R12851, EC 4.3.2.2). Catalysed by adenylosuccinate lyase: Adsl.
dZMP => dZDP. dZMP + ATP <=> dZDP + ADP (R12852, EC 2.7.4.8). Catalysed by guanylate kinase: 123299918.
dZDP => dZTP. dZDP + ATP <=> dZTP + ADP (R12853, EC 2.7.4.6). Catalysed by nucleoside-diphosphate kinase: awd, nmdyn-D6.
Deoxyguanosine <=> Guanine. Deoxyguanosine + Orthophosphate <=> Guanine + 2-Deoxy-D-ribose 1-phosphate (R01969, EC 2.4.2.1). Catalysed by purine-nucleoside phosphorylase: 123298056, 123299280.
Guanosine 3'-diphosphate 5'-triphosphate <=> Guanosine 3',5'-bis(diphosphate). Guanosine 3'-diphosphate 5'-triphosphate + H2O <=> Guanosine 3',5'-bis(diphosphate) + Orthophosphate (R03409, EC 3.6.1.11). Catalysed by exopolyphosphatase: pn (123295165).
Guanosine 3',5'-bis(diphosphate) <=> GDP. Guanosine 3',5'-bis(diphosphate) + H2O <=> GDP + Diphosphate (R00336, EC 3.1.7.2). Catalysed by guanosine-3',5'-bis(diphosphate) 3'-pyrophosphohydrolase: 123300248, 123305538.
GTP => 3',5'-Cyclic GMP. GTP <=> 3',5'-Cyclic GMP + Diphosphate (R00434, EC 4.6.1.1, 4.6.1.2). Catalysed by adenylate cyclase: 123295958; guanylate cyclase, other: 123292153, 123297021, Gyc88E (123298919); adenylate cyclase 1: rut; adenylate cyclase 2: Adcy2; adenylate cyclase 3: 123290745; adenylate cyclase 5: 123304024; adenylate cyclase 8: Adcy8; adenylate cyclase 9: Ac13E; guanylate cyclase soluble subunit alpha: Gycalpha99B (123298691); guanylate cyclase soluble subunit beta: Gycbeta100B (123297294); guanylate cyclase 2F: 123291477; atrial natriuretic peptide receptor 1: 123302169.
3',5'-Cyclic GMP => GMP. 3',5'-Cyclic GMP + H2O <=> GMP (R01234, EC 3.1.4.17, 3.1.4.35). Catalysed by dual 3',5'-cyclic-AMP and -GMP phosphodiesterase 11: 123301809; calcium/calmodulin-dependent 3',5'-cyclic nucleotide phosphodiesterase: 123306212; retinal rod rhodopsin-sensitive cGMP 3',5'-cyclic phosphodiesterase subunit delta: 123291523, 123302532; high affinity cGMP-specific 3',5'-cyclic phosphodiesterase 9: 123293439; cGMP-specific 3',5'-cyclic phosphodiesterase, invertebrate: 123302642; cGMP-dependent 3',5'-cyclic phosphodiesterase: 123294774; cAMP and cAMP-inhibited cGMP 3',5'-cyclic phosphodiesterase 10: 123294747, 123301182.
GTP => P1,P4-Bis(5'-guanosyl) tetraphosphate. P1,P4-Bis(5'-guanosyl) tetraphosphate + H2O <=> GTP + GMP (R01232, EC 3.6.1.17). Catalysed by bis(5'-nucleosidyl)-tetraphosphatase: Apf.
P1,P3-Bis(5'-adenosyl) triphosphate => ADP. P1,P3-Bis(5'-adenosyl) triphosphate + H2O <=> ADP + AMP (R00187, EC 3.6.1.29). Catalysed by ectonucleotide pyrophosphatase/phosphodiesterase family member 4: 123298129.
IDP <=> ITP. ATP + IDP <=> ADP + ITP (R00722, EC 2.7.4.6). Catalysed by nucleoside-diphosphate kinase: awd, nmdyn-D6.
ITP => IMP. ITP + H2O <=> IMP + Diphosphate (R00720, EC 3.6.1.66). Catalysed by XTP/dITP diphosphohydrolase: 123305618.
IDP => IMP. IDP + H2O <=> IMP + Orthophosphate (R00961, EC 3.6.1.6). Catalysed by ectonucleoside triphosphate diphosphohydrolase 5/6: NTPase; soluble calcium-activated nucleotidase 1: 123294525.
ADP-ribose => D-Ribose 5-phosphate. ADP-ribose + H2O <=> AMP + D-Ribose 5-phosphate (R01054, EC 3.6.1.13). Catalysed by ADP-ribose diphosphatase: 123297576.
alpha-D-Ribose 1-phosphate <=> D-Ribose 5-phosphate (R01057, EC 5.4.2.2). Catalysed by phosphoglucomutase: Pgm2a (123294650), Pgm1 (123305985).
P1,P4-Bis(5'-xanthosyl) tetraphosphate => XTP. P1,P4-Bis(5'-xanthosyl) tetraphosphate + H2O <=> XTP + Xanthosine 5'-phosphate (R02805, EC 3.6.1.17). Catalysed by bis(5'-nucleosidyl)-tetraphosphatase: Apf.
XTP => Xanthosine 5'-phosphate. XTP + H2O <=> Xanthosine 5'-phosphate + Diphosphate (R02720, EC 3.6.1.66). Catalysed by XTP/dITP diphosphohydrolase: 123305618.
dIDP <=> dITP. ATP + dIDP <=> ADP + dITP (R03530, EC 2.7.4.6). Catalysed by nucleoside-diphosphate kinase: awd, nmdyn-D6.
dITP => 2'-Deoxyinosine 5'-phosphate. dITP + H2O <=> 2'-Deoxyinosine 5'-phosphate + Diphosphate (R03531, EC 3.6.1.66). Catalysed by XTP/dITP diphosphohydrolase: 123305618.
Sulfate => Adenylyl sulfate. ATP + Sulfate <=> Diphosphate + Adenylyl sulfate (R00529, EC 2.7.7.4). Catalysed by 3'-phosphoadenosine 5'-phosphosulfate synthase: Papss (123305875).
Adenylyl sulfate => 3'-Phosphoadenylyl sulfate. ATP + Adenylyl sulfate <=> ADP + 3'-Phosphoadenylyl sulfate (R00509, EC 2.7.1.25). Catalysed by 3'-phosphoadenosine 5'-phosphosulfate synthase: Papss.

Compounds on the reference map, across all species:
ATP; ADP; CO2; Ammonia; AMP; GDP; Glycine; DNA; GTP; RNA; Glyoxylate; 3'-Phosphoadenylyl sulfate; Adenosine 3',5'-bisphosphate; Sulfate; L-Glutamine; ITP; Urea; IDP; D-Ribose 5-phosphate; 5-Phospho-alpha-D-ribose 1-diphosphate; IMP; dATP; GMP; Adenine; Carbamoyl phosphate; dADP; Oxalate; Adenosine; Adenylyl sulfate; Guanine; Hypoxanthine; dGTP; HCO3-; Inosine; ADP-ribose; Deoxyguanosine; dAMP; dGDP; dGMP; Urate; Xanthine; Guanosine; Allantoate; Deoxyadenosine; 3',5'-Cyclic AMP; (S)-Ureidoglycolate; alpha-D-Ribose 1-phosphate; Xanthosine 5'-phosphate; XTP; Oxalureate; 3',5'-Cyclic GMP; Guanosine 3',5'-bis(diphosphate); P1,P4-Bis(5'-adenosyl)tetraphosphate; P1,P4-Bis(5'-guanosyl) tetraphosphate; dIDP; dITP; 3'-AMP; Oxamate; Xanthosine; (S)-Ureidoglycine; (R)(-)-Allantoin; (S)-Allantoin; 2',3'-Cyclic AMP; N-Formiminoglycine; 5-Phosphoribosylamine; Aminoimidazole ribotide; Adenosine tetraphosphate; Inosine 5'-tetraphosphate; N6-(1,2-Dicarboxyethyl)-AMP; 5'-Phosphoribosylglycinamide; 5-Amino-4-imidazolecarboxyamide; 5'-Phosphoribosyl-N-formylglycinamide; P1,P4-Bis(5'-xanthosyl) tetraphosphate; Guanosine 3'-diphosphate 5'-triphosphate; 2-(Formamido)-N1-(5'-phosphoribosyl)acetamidine; 1-(5'-Phosphoribosyl)-5-amino-4-imidazolecarboxamide; 1-(5'-Phosphoribosyl)-5-formamido-4-imidazolecarboxamide; 1-(5-Phospho-D-ribosyl)-5-amino-4-imidazolecarboxylate; 1-(5'-Phosphoribosyl)-5-amino-4-(N-succinocarboxamide)-imidazole; 5-Aminoimidazole; Deoxyinosine; Urate-3-ribonucleoside; 5-Ureido-4-imidazole carboxylate; 5-Amino-4-imidazole carboxylate; Acetyl adenylate; Guanosine 3'-phosphate; 2',3'-Cyclic GMP; Imidazolone; 2'-Deoxyinosine 5'-phosphate; P1,P3-Bis(5'-adenosyl) triphosphate; 5'-Benzoylphosphoadenosine; 5'-Butyrylphosphoinosine; 5-Hydroxyisourate; 5-Hydroxy-2-oxo-4-ureido-2,5-dihydro-1H-imidazole-5-carboxylate; 5-Carboxyamino-1-(5-phospho-D-ribosyl)imidazole; N6-Succino-2-amino-2'-deoxyadenylate; dZMP; dZDP; dZTP; 8-Hydroxyadenine; 2,8-Dihydroxyadenine

Modules complete in this genome:
De novo purine biosynthesis, PRPP + glutamine => IMP (M00048)
Adenine ribonucleotide biosynthesis, IMP => ADP,ATP (M00049)
Guanine ribonucleotide biosynthesis, IMP => GDP,GTP (M00050)
Deoxyribonucleotide biosynthesis, ADP/GDP/CDP/UDP => dATP/dGTP/dCTP/dUTP (M00053)
PRPP biosynthesis, ribose-5P => PRPP (M00005)
Guanine ribonucleotide degradation, GMP => Urate (M00959)
Adenine ribonucleotide degradation, AMP => Urate (M00958)

Related pathways:
Pentose phosphate pathway; Arginine biosynthesis; Alanine, aspartate and glutamate metabolism; Glycine, serine and threonine metabolism; Histidine metabolism; Glyoxylate and dicarboxylate metabolism; Thiamine metabolism; Riboflavin metabolism; Folate biosynthesis
